Alpha-glycerophosphate cycle in Darwinula stevensoni

Class: Phospholipid metabolism. Proteins placed by automatic annotation (unreviewed entries).

Member: glycerol-3-phosphate dehydrogenase (NAD(+)) (EC 1.1.1.8). Genes: DSTB1V02_LOCUS8201 (A0A7R9A6G3), DSTB1V02_LOCUS15230 (A0A7R9AKD3), DSTB1V02_LOCUS9320 (A0A7R9FND9)
  sn-glycerol 3-phosphate + NAD(+) = dihydroxyacetone phosphate + NADH + H(+) [RHEA:11092]
